S-adenosylmethioninamine biosynthesis in Sylvia borin

Class: Amine and polyamine biosynthesis. Proteins placed by automatic annotation (unreviewed entries).

Sub-pathway: S-adenosylmethioninamine from S-adenosyl-L-methionine
Step 1 of 1: adenosylmethionine decarboxylase (EC 4.1.1.50). Genes: Amd1 (SYLBOR_R01405, A0A7L1EXD7)
  S-adenosyl-L-methionine + H(+) = S-adenosyl 3-(methylsulfanyl)propylamine + CO2 [RHEA:15981]
